Organism: Paraphaeosphaeria sporulosa. Proteins placed by automatic annotation (unreviewed entries).

Other members. Genes: CC84DRAFT_1169304 (A0A177BWN0)

Pathway: L-lysine degradation via saccharopine pathway (amino-acid degradation) in Paraphaeosphaeria sporulosa.
